Virion - Hepatitis viruses - Macrosteles quadrilineatus (aster leafhopper)
KEGG pathway mqu03272
Organism: Macrosteles quadrilineatus (aster leafhopper) (Eukaryotes > Animals > Insects > other Insecta)
Derived from the reference map by orthology, which does not show that the pathway is active here.
Class: Genetic Information Processing > Information processing in viruses

Genes
* Egfr (128993909): epidermal growth factor receptor isoform X1 [K04361; EC 2.7.10.1]
* 128992323: CD9 antigen-like [K06508]
* 128992356: CD9 antigen-like [K06508]
* 129000281: lysosome-associated membrane glycoprotein 1-like [K06528]
* 129000739: venom dipeptidyl peptidase 4-like isoform X1 [K01278; EC 3.4.14.5]
* 129001197: venom dipeptidyl peptidase 4-like [K01278; EC 3.4.14.5]
* 129005871: venom dipeptidyl peptidase 4-like isoform X1 [K01278; EC 3.4.14.5]
* ALiX (128998027): programmed cell death 6-interacting protein isoform X1 [K12200]
* Ist1 (129004252): IST1 homolog [K19476]
* 128985164: uncharacterized protein LOC128985164 [K12197]
* Chmp1 (128985175): charged multivesicular body protein 1b [K12197]
* 128997086: charged multivesicular body protein 4b-like [K12194]
* 128997215: charged multivesicular body protein 4b-like [K12194]
* 128985588: charged multivesicular body protein 7 isoform X1 [K15053]
* Vps4 (128995315): vacuolar protein sorting-associated protein 4 [K12196]
* 128983348: CD63 antigen-like [K06497]
* 128986279: CD63 antigen-like [K06497]
* 129005268: CD63 antigen [K06497]
* 129005372: CD63 antigen-like [K06497]
* 128994408: tumor susceptibility gene 101 protein-like isoform X1 [K12183]
* 129004755: tumor susceptibility gene 101 protein-like isoform X1 [K12183]
